# Ribosome biogenesis in eukaryotes - Brevibacterium flavum
KEGG pathway bfv03008
Organism: Brevibacterium flavum (Prokaryotes > Bacteria > Actinomycetota > Corynebacterium)
The steps and any description are KEGG's general ones. This genome's genes are matched to them by orthology.
Class: Genetic Information Processing > Translation

Ribosomes are the cellular factories responsible for making proteins. In eukaryotes, ribosome biogenesis involves the production and correct assembly of four rRNAs and about 80 ribosomal proteins. It requires hundreds of factors not present in the mature particle. In the absence of these proteins, ribosome biogenesis is stalled and cell growth is terminated even under optimal growth conditions. The primary pre-rRNA transcript is assembled into the 90S pre-ribosome, which contains both 40S and 60S assembly factors. Within this complex, the pre-rRNA is cleaved. pre-60S ribosomes are subjected to several sequential processing steps in the nucleoplasm involving numerous assembly intermediates before it is exported to the cytoplasm and matured into the 60S ribosomal subunit. The pre-40S ribosome is matured to the small ribosomal subunit in the cytoplasm by cleavage.

Genes:
* rnc (C628_10010): ribonuclease III [K03685; EC 3.1.26.3]
* C628_12020: oligoribonuclease [K13288; EC 3.1.-.-]
